Photobacterium_phosphoreum_S22_bc18_testmultiplegenomes (TheMEMOLab/SalmonMicrobialGenomeAtlas_SMGA): Propanoate metabolism
Organism: Photobacterium phosphoreum
7 reactions and 13 genes.
The model file names no subsystems; reactions are grouped by the subsystem or pathway that their identifiers have in BiGG, VMH, KEGG or MetaCyc, so a group may be only a fragment of its pathway.

reaction | equation | compartment | EC | gene rule | PMID
Propionyladenylate CoA propionyltransferase | CoA + Propinol adenylate → H+ + AMP + Propanoyl-CoA | cytosol | 6.2.1.1, 6.2.1.17 | Photobacterium_phosphoreum_S22_bc18__testmultiplegenomes.RAST.CDS.2777 or Photobacterium_phosphoreum_S22_bc18__testmultiplegenomes.RAST.CDS.2778 | -
propanoyl CoA phosphate propanoyltransferase | Phosphate + Propanoyl-CoA ⇌ CoA + Propanoyl phosphate | cytosol | 2.3.1.-, 2.3.1.222, 2.3.1.8 | Photobacterium_phosphoreum_S22_bc18__testmultiplegenomes.RAST.CDS.1900 | -
propanoyl CoA formate C propanoyltransferase | CoA + 2-Oxobutanoate ⇌ Formate + Propanoyl-CoA | cytosol | 2.3.1.-, 2.3.1.54 | Photobacterium_phosphoreum_S22_bc18__testmultiplegenomes.RAST.CDS.1881 | -
glycerone phosphate phosphate lyase methylglyoxal forming | Dihydroxyacetone phosphate → Phosphate + Methylglyoxal | cytosol | 4.2.3.3 | Photobacterium_phosphoreum_S22_bc18__testmultiplegenomes.RAST.CDS.1566 | -
R02528 | H+ + NADPH + Methylglyoxal ⇌ NADP+ + Acetol cytosol | cytosol | 1.1.1.- | Photobacterium_phosphoreum_S22_bc18__testmultiplegenomes.RAST.CDS.4013 | -
Propane 1 3 diol NAD plus 1 oxidoreductase | H+ + NADH + Propanal ⇌ NAD+ + 1-Propanol | cytosol | 1.1.1.1, 1.1.1.202 | Photobacterium_phosphoreum_S22_bc18__testmultiplegenomes.RAST.CDS.2151 or Photobacterium_phosphoreum_S22_bc18__testmultiplegenomes.RAST.CDS.4279 or Photobacterium_phosphoreum_S22_bc18__testmultiplegenomes.RAST.CDS.493 or Photobacterium_phosphoreum_S22_bc18__testmultiplegenomes.RAST.CDS.2144 or Photobacterium_phosphoreum_S22_bc18__testmultiplegenomes.RAST.CDS.535 or Photobacterium_phosphoreum_S22_bc18__testmultiplegenomes.RAST.CDS.4280 | -
2S 3R 3 Hydroxybutane 1 2 3 tricarboxylate hydro lyase | Methylisocitrate ⇌ H2O + Cis-2-Methylaconitate | cytosol | 4.2.1.99 | Photobacterium_phosphoreum_S22_bc18__testmultiplegenomes.RAST.CDS.2199 | -